Cofactor and Prosthetic Group Biosynthesis in Listeria aquatica FSL S10 1188
Subsystem of EMBL GEMs Listeria aquatica FSL S10 1188, a genome-scale metabolic model of Listeria aquatica FSL S10 1188. It holds 64 reactions and 45 genes.
The model file names no subsystems; reactions are grouped by the subsystem or pathway that their identifiers have in BiGG, VMH, KEGG or MetaCyc, so a group may be only a fragment of its pathway.

reaction | equation | compartment | EC | gene rule | PMID
Acyl-carrier protein synthase | Apoprotein + Coenzyme A -> Acyl carrier protein + H+ + Adenosine 3',5'-bisphosphate | cytosol | 2.7.8.7 | WP_036072515.1 | -
Aspartate 1-decarboxylase | L-Aspartate + H+ -> Beta-Alanine + CO2 | cytosol | 4.1.1.15 | WP_036071776.1 | -
Pantothenate synthase | Beta-Alanine + ATP + (R)-Pantoate -> AMP + H+ + (R)-Pantothenate + Diphosphate | cytosol | 6.3.2.1 | WP_036072167.1 | -
Pantothenate kinase | ATP + (R)-Pantothenate -> D-4'-Phosphopantothenate + ADP + H+ | cytosol | 2.7.1.33 | WP_036072116.1 or WP_036074452.1 | -
Dihydrofolate synthase | ATP + Dihydropteroate + L-Glutamate -> ADP + 7,8-Dihydrofolate + H+ + Phosphate | cytosol | 6.3.2.17 | - | -
Dihydrofolate reductase | 7,8-Dihydrofolate + H+ + Nicotinamide adenine dinucleotide phosphate - reduced <-> Nicotinamide adenine dinucleotide phosphate + 5,6,7,8-Tetrahydrofolate | cytosol | 1.5.1.3 | WP_036071745.1 or WP_036073249.1 | -
1-deoxy-D-xylulose 5-phosphate synthase | Glyceraldehyde 3-phosphate + H+ + Pyruvate -> CO2 + 1-deoxy-D-xylulose 5-phosphate | cytosol | 2.2.1.7 | WP_036073343.1 | -
1-deoxy-D-xylulose reductoisomerase | 1-deoxy-D-xylulose 5-phosphate + H+ + Nicotinamide adenine dinucleotide phosphate - reduced -> 2-C-methyl-D-erythritol 4-phosphate + Nicotinamide adenine dinucleotide phosphate | cytosol | 1.1.1.267 | - | -
2-C-methyl-D-erythritol 4-phosphate cytidylyltransferase | 2-C-methyl-D-erythritol 4-phosphate + CTP + H+ -> 4-(cytidine 5'-diphospho)-2-C-methyl-D-erythritol + Diphosphate | cytosol | 2.7.7.60 | WP_036072709.1 | -
4-(cytidine 5'-diphospho)-2-C-methyl-D-erythritol kinase | 4-(cytidine 5'-diphospho)-2-C-methyl-D-erythritol + ATP -> 2-phospho-4-(cytidine 5'-diphospho)-2-C-methyl-D-erythritol + ADP + H+ | cytosol | 2.7.1.148 | - | -
2-C-methyl-D-erythritol 2,4-cyclodiphosphate synthase | 2-phospho-4-(cytidine 5'-diphospho)-2-C-methyl-D-erythritol -> 2-C-methyl-D-erythritol 2,4-cyclodiphosphate + CMP | cytosol | 4.6.1.12 | WP_036072919.1 | -
2C-methyl-D-erythritol 2,4 cyclodiphosphate dehydratase | 2-C-methyl-D-erythritol 2,4-cyclodiphosphate + Nicotinamide adenine dinucleotide - reduced -> 1-hydroxy-2-methyl-2-(E)-butenyl 4-diphosphate + H2O + Nicotinamide adenine dinucleotide | cytosol | - | WP_036073687.1 | -
1-hydroxy-2-methyl-2-(E)-butenyl 4-diphosphate reductase (dmpp) | H+ + 1-hydroxy-2-methyl-2-(E)-butenyl 4-diphosphate + Nicotinamide adenine dinucleotide - reduced -> Dimethylallyl diphosphate + H2O + Nicotinamide adenine dinucleotide | cytosol | 1.17.1.2 | WP_052008520.1 | -
Dimethylallyltranstransferase | Dimethylallyl diphosphate + Isopentenyl diphosphate -> Geranyl diphosphate + Diphosphate | cytosol | 2.5.1.1 | - | -
Geranyltranstransferase | Geranyl diphosphate + Isopentenyl diphosphate -> Farnesyl diphosphate + Diphosphate | cytosol | 2.5.1.10 | - | -
Octaprenyl pyrophosphate synthase | Farnesyl diphosphate + 5 Isopentenyl diphosphate -> All-trans-Octaprenyl diphosphate + 5 Diphosphate | cytosol | 2.5.1.90 | - | -
1,4-dihydroxy-2-naphthoate octaprenyltransferase | 1,4-Dihydroxy-2-naphthoate + All-trans-Octaprenyl diphosphate -> 2-Demethylmenaquinone 8 + CO2 + H+ + Diphosphate | cytosol | - | - | -
S-adenosylmethione:2-demethylmenaquinone methyltransferase | 2-Demethylmenaquinone 8 + S-Adenosyl-L-methionine -> S-Adenosyl-L-homocysteine + H+ + Menaquinone 8 | cytosol | - | - | -
Isopentenyl-diphosphate D-isomerase | Isopentenyl diphosphate <-> Dimethylallyl diphosphate | cytosol | 5.3.3.2 | WP_036073373.1 | -
1-hydroxy-2-methyl-2-(E)-butenyl 4-diphosphate reductase (ipdp) | H+ + 1-hydroxy-2-methyl-2-(E)-butenyl 4-diphosphate + Nicotinamide adenine dinucleotide - reduced -> H2O + Isopentenyl diphosphate + Nicotinamide adenine dinucleotide | cytosol | 1.17.1.2 | WP_052008520.1 | -
Glutathione oxidoreductase | Oxidized glutathione + H+ + Nicotinamide adenine dinucleotide phosphate - reduced <-> 2 Reduced glutathione + Nicotinamide adenine dinucleotide phosphate | cytosol | 1.8.1.7 | WP_036072133.1 | -
GTP cyclohydrolase I | GTP + H2O -> 2-Amino-4-hydroxy-6-(erythro-1,2,3-trihydroxypropyl)dihydropteridine triphosphate + Formate + H+ | cytosol | 3.5.4.16 | WP_036071831.1 | -
Dihydroneopterin triphosphate pyrophosphatase | 2-Amino-4-hydroxy-6-(erythro-1,2,3-trihydroxypropyl)dihydropteridine triphosphate + H2O -> Dihydroneopterin monophosphate + H+ + Diphosphate | cytosol | 3.6.1.67 | WP_036071847.1 or WP_036073135.1 or WP_077913612.1 | -
Dihydroneopterin monophosphate dephosphorylase | Dihydroneopterin monophosphate + H2O -> Dihydroneopterin + Phosphate | cytosol | 3.6.1.- | WP_036071847.1 or WP_036073135.1 | -
GTP diphosphokinase | ATP + GTP -> AMP + Guanosine 3'-diphosphate 5'-triphosphate + H+ | cytosol | 2.7.6.5 | WP_036072436.1 or WP_036073408.1 | -
Guanosine 3'-diphosphate 5'-triphosphate 3'-diphosphatase | Guanosine 3'-diphosphate 5'-triphosphate + H2O -> GTP + Diphosphate | cytosol | 3.1.7.2 | - | -
Hydroxyethylthiazole kinase | 4-Methyl-5-(2-hydroxyethyl)-thiazole + ATP -> 4-Methyl-5-(2-phosphoethyl)-thiazole + ADP + H+ | cytosol | 2.7.1.50 | - | -
Thiamine-phosphate diphosphorylase | 2-Methyl-4-amino-5-hydroxymethylpyrimidine diphosphate + 4-Methyl-5-(2-phosphoethyl)-thiazole + H+ -> Diphosphate + Thiamin monophosphate | cytosol | 2.5.1.3 | - | -
Thiamine-phosphate kinase | ATP + Thiamin monophosphate -> ADP + Thiamine diphosphate | cytosol | 2.7.4.16 | - | -
Hydroxymethylpyrimidine kinase (ATP) | 4-Amino-5-hydroxymethyl-2-methylpyrimidine + ATP -> 4-Amino-2-methyl-5-phosphomethylpyrimidine + ADP + H+ | cytosol | 2.7.1.49 | WP_036074317.1 | -
Phosphomethylpyrimidine kinase | 4-Amino-2-methyl-5-phosphomethylpyrimidine + ATP -> 2-Methyl-4-amino-5-hydroxymethylpyrimidine diphosphate + ADP | cytosol | 2.7.4.7 | WP_036074317.1 | -
3-methyl-2-oxobutanoate hydroxymethyltransferase | 3-Methyl-2-oxobutanoate + H2O + 5,10-Methylenetetrahydrofolate -> 2-Dehydropantoate + 5,6,7,8-Tetrahydrofolate | cytosol | 2.1.2.11 | WP_036071778.1 | -
2-dehydropantoate 2-reductase | 2-Dehydropantoate + H+ + Nicotinamide adenine dinucleotide phosphate - reduced -> Nicotinamide adenine dinucleotide phosphate + (R)-Pantoate | cytosol | 1.1.1.169 | WP_036071934.1 | -
NAD kinase | ATP + Nicotinamide adenine dinucleotide -> ADP + H+ + Nicotinamide adenine dinucleotide phosphate | cytosol | 2.7.1.23 | WP_036072050.1 | -
NADP phosphatase | H2O + Nicotinamide adenine dinucleotide phosphate -> Nicotinamide adenine dinucleotide + Phosphate | cytosol | 3.1.3.- | - | -
NAD synthase (nh3) | ATP + Deamino-NAD+ + Ammonium -> AMP + H+ + Nicotinamide adenine dinucleotide + Diphosphate | cytosol | 6.3.1.5 | WP_036072703.1 | -
Nicotinamidase | H2O + Nicotinamide -> Nicotinate + Ammonium | cytosol | 3.5.1.19 | WP_036073248.1 | -
Naphthoate synthase | O-Succinylbenzoyl-CoA -> Coenzyme A + 1,4-Dihydroxy-2-naphthoate | cytosol | 4.1.3.36 | WP_036074164.1 | -
Phosphopantothenoylcysteine decarboxylase | N-((R)-4-Phosphopantothenoyl)-L-cysteine + H+ -> CO2 + Pantetheine 4'-phosphate | cytosol | 4.1.1.36 | - | -
Pantetheine-phosphate adenylyltransferase | ATP + H+ + Pantetheine 4'-phosphate -> Dephospho-CoA + Diphosphate | cytosol | 2.7.7.3 | WP_036071948.1 | -
Dephospho-CoA kinase | ATP + Dephospho-CoA -> ADP + Coenzyme A + H+ | cytosol | 2.7.1.24 | WP_036073566.1 | -
Riboflavin kinase | ATP + Riboflavin -> ADP + FMN + H+ | cytosol | 2.7.1.26 | WP_036070918.1 or WP_036072604.1 | -
FMN adenylyltransferase | ATP + FMN + H+ -> Flavin adenine dinucleotide oxidized + Diphosphate | cytosol | 2.7.7.2 | WP_036070918.1 or WP_036072604.1 | -
Ribosylnicotinamide kinase | ATP + N Ribosylnicotinamide C11H15N2O5 -> ADP + H+ + NMN | cytosol | 2.7.1.22 | WP_036072072.1 | -
Nicotinamide-nucleotide adenylyltransferase | ATP + H+ + NMN -> Nicotinamide adenine dinucleotide + Diphosphate | cytosol | 2.7.7.18 | WP_036073459.1 | -
Coproporphyrinogen oxidase (O2 required) | Coproporphyrinogen III + 2 H+ + O2 -> 2 CO2 + 2 H2O + Protoporphyrinogen IX | cytosol | 1.3.3.3 | WP_036074039.1 | -
Protoporphyrinogen oxidase (aerobic) | 1.5 O2 + Protoporphyrinogen IX -> 3 H2O + Protoporphyrin | cytosol | 1.3.3.4 | WP_036072513.1 | -
Ferrochelatase | Fe2+ + Protoporphyrin -> 2 H+ + Protoheme | cytosol | 4.99.1.1 | - | -
Glutamate-1-semialdehyde aminotransferase | L-Glutamate 1-semialdehyde <-> 5-Amino-4-oxopentanoate | cytosol | 5.4.3.8 | WP_036073577.1 | -
Porphobilinogen synthase | 2 5-Amino-4-oxopentanoate -> H+ + 2 H2O + Porphobilinogen | cytosol | 4.2.1.24 | - | -
Hydroxymethylbilane synthase | H2O + 4 Porphobilinogen -> Hydroxymethylbilane + 4 Ammonium | cytosol | 4.3.1.8 | - | -
Uroporphyrinogen-III synthase | Hydroxymethylbilane -> H2O + Uroporphyrinogen III | cytosol | 4.2.1.75 | WP_052008568.1 | -
Uroporphyrinogen methyltransferase | 2 S-Adenosyl-L-methionine + Uroporphyrinogen III -> 2 S-Adenosyl-L-homocysteine + Dihydrosirohydrochlorin + H+ | cytosol | 2.1.1.107 | WP_052008568.1 | -
Sirohydrochlorin dehydrogenase (NAD) | Dihydrosirohydrochlorin + Nicotinamide adenine dinucleotide -> H+ + Nicotinamide adenine dinucleotide - reduced + Sirohydrochlorin | cytosol | 1.3.1.76 | WP_036074043.1 | -
Sirohydrochlorin ferrochelatase | Fe2+ + Sirohydrochlorin -> 3 H+ + Siroheme | cytosol | 4.99.1.4 | WP_036074043.1 | -
Uroporphyrinogen decarboxylase (uroporphyrinogen III) | 4 H+ + Uroporphyrinogen III -> 4 CO2 + Coproporphyrinogen III | cytosol | 4.1.1.37 | WP_036071117.1 | -
Glutamyl-tRNA reductase | L-Glutamyl-tRNA(Glu) + H+ + Nicotinamide adenine dinucleotide phosphate - reduced -> L-Glutamate 1-semialdehyde + Nicotinamide adenine dinucleotide phosphate + TRNA (Glu) | cytosol | 1.2.1.70 | WP_036073575.1 | -
Glutamyl-tRNA synthetase | ATP + L-Glutamate + TRNA (Glu) -> AMP + L-Glutamyl-tRNA(Glu) + Diphosphate | cytosol | 6.1.1.24 | WP_036072921.1 | -
Hypothetical enyme | H2O + Pyridoxamine 5'-phosphate -> Phosphate + Pyridoxamine | cytosol | 3.1.3.74 | WP_036073036.1 | -
Pyridoxamine kinase | ATP + Pyridoxamine -> ADP + H+ + Pyridoxamine 5'-phosphate | cytosol | 2.7.1.35 | - | -
Pyridoxine 5-phosphate phosphatase | H2O + Pyridoxine 5'-phosphate -> Phosphate + Pyridoxine | cytosol | 3.1.3.74 | WP_036070558.1 or WP_036071254.1 or WP_036073036.1 | -
Pyridoxine kinase | ATP + Pyridoxine -> ADP + H+ + Pyridoxine 5'-phosphate | cytosol | 2.7.1.35 | - | -
Pyridoxal kinase | ATP + Pyridoxal -> ADP + H+ + Pyridoxal 5'-phosphate | cytosol | 2.7.1.35 | - | -
Pyridoxal 5-phosphate phosphatase | H2O + Pyridoxal 5'-phosphate -> Phosphate + Pyridoxal | cytosol | 3.1.3.74 | WP_036070167.1 or WP_036070558.1 or WP_036071254.1 or WP_036073036.1 | -

Genes: WP_036072515.1, WP_036071776.1, WP_036074039.1, WP_036071745.1, WP_036073249.1, WP_052008520.1, WP_036071847.1, WP_036073135.1, WP_077913612.1, WP_036073566.1, WP_036071934.1, WP_036073343.1, WP_036070918.1, WP_036072604.1, WP_036073577.1, WP_036073575.1, WP_036072921.1, WP_036072133.1, WP_036071831.1, WP_036072436.1, WP_036073408.1, WP_036074317.1, WP_036073036.1, WP_036073373.1, WP_036073687.1, WP_036072919.1, WP_036072709.1, WP_036071778.1, WP_036072050.1, WP_036072703.1, WP_036073459.1, WP_036073248.1, WP_036074164.1, WP_036072167.1, WP_036070558.1, WP_036071254.1, WP_036072116.1, WP_036074452.1, WP_036072513.1, WP_036071948.1, WP_036070167.1, WP_036072072.1, WP_036074043.1, WP_052008568.1, WP_036071117.1